# Glyoxylate and dicarboxylate metabolism - Polyergus mexicanus
KEGG pathway pmec00630
Organism: Polyergus mexicanus (Eukaryotes > Animals > Insects > Hymenoptera)
Derived from the reference map by orthology, which does not show that the pathway is active here.
Class: Metabolism > Carbohydrate metabolism

## Photorespiration (module M00532, partly present)
1) D-Ribulose 1,5-bisphosphate => 2-Phosphoglycolate + 3-Phospho-D-glycerate. Reaction R03140. No gene is listed for this step.
2) 2-Phosphoglycolate => Glycolate. 2-Phosphoglycolate + H2O <=> Glycolate + Orthophosphate (R01334, EC 3.1.3.18). Catalysed by phosphoglycolate phosphatase: 138940583.
3) Glycolate + Oxygen <=> Glyoxylate + Hydrogen peroxide (R00475, EC 1.1.3.15). Catalysed by (S)-2-hydroxy-acid oxidase: Hao (138937607).
4) Hydrogen peroxide => Oxygen. 2 Hydrogen peroxide <=> Oxygen + 2 H2O (R00009, EC 1.11.1.6). Catalysed by catalase: Cat (138936013).
5) From the product of step 3: Glyoxylate + L-Glutamate => 2-Oxoglutarate + Glycine. Reaction R00372. No gene is listed for this step.
6) Glycine => L-Serine. 5,10-Methylenetetrahydrofolate + Glycine + H2O <=> Tetrahydrofolate + L-Serine (R00945, EC 2.1.2.1). Catalysed by glycine hydroxymethyltransferase: Shmt (138941467).
7) L-Serine + Glyoxylate => Hydroxypyruvate + Glycine. Reaction R00588. No gene is listed for this step.
8) Hydroxypyruvate => D-Glycerate. D-Glycerate + NAD+ <=> Hydroxypyruvate + NADH + H+ (R01388, EC 1.1.1.81). Catalysed by glyoxylate/hydroxypyruvate reductase: 138932187, 138936948. Alternatively: D-Glycerate + NADP+ <=> Hydroxypyruvate + NADPH + H+ (R01392, EC 1.1.1.79, 1.1.1.81). Catalysed by glyoxylate/hydroxypyruvate reductase: 138932187, 138936948.
9) D-Glycerate => 3-Phospho-D-glycerate. Reaction R01514. No gene is listed for this step.
10) From the product of step 7: Glycine => Ammonia. Glycine + Tetrahydrofolate + NAD+ <=> 5,10-Methylenetetrahydrofolate + Ammonia + CO2 + NADH + H+ (R01221, EC 1.4.1.27). Catalysed by glycine cleavage system P protein (glycine dehydrogenase): 138936654; dihydrolipoyl dehydrogenase: 138934188; glycine cleavage system T protein (aminomethyltransferase): 138941263; glycine cleavage system H protein: Ppl (138939899).

## Glyoxylate cycle (module M00012, partly present)
1) Acetyl-CoA + Oxaloacetate <=> Citrate. Citrate + CoA <=> Acetyl-CoA + H2O + Oxaloacetate (R00351, EC 2.3.3.1). Catalysed by citrate synthase: 138934902, Kdn (138936027).
2) Citrate <=> cis-Aconitate. Citrate <=> cis-Aconitate + H2O (R01325, EC 4.2.1.3). Catalysed by aconitate hydratase: 138931786, 138934839.
3) cis-Aconitate <=> Isocitrate. Isocitrate <=> cis-Aconitate + H2O (R01900, EC 4.2.1.3). Catalysed by aconitate hydratase: 138931786, 138934839.
4) Isocitrate => Glyoxylate. Reaction R00479. No gene is listed for this step.
5) Acetyl-CoA + Glyoxylate => (S)-Malate. Reaction R00472 or R00473 then R10612. No gene is listed for this step.
6) (S)-Malate <=> Oxaloacetate. (S)-Malate + NAD+ <=> Oxaloacetate + NADH + H+ (R00342, EC 1.1.1.37). Catalysed by malate dehydrogenase: Mdh1 (138933020); malate dehydrogenase: Mdh2 (138932811), 138941147.

## Further reactions
* Acetyl-CoA => Acetoacetyl-CoA. 2 Acetyl-CoA <=> CoA + Acetoacetyl-CoA (R00238, EC 2.3.1.9). Catalysed by acetyl-CoA C-acetyltransferase: Acat2 (138936800), 138941103, Acat1 (138943348).
* Glycolate <=> Glyoxylate. Glycolate + NADP+ <=> Glyoxylate + NADPH + H+ (R00465, EC 1.1.1.79). Catalysed by glyoxylate/hydroxypyruvate reductase: 138932187, 138936948.
* L-Glutamate => L-Glutamine. ATP + L-Glutamate + Ammonia <=> ADP + Orthophosphate + L-Glutamine (R00253, EC 6.3.1.2). Catalysed by glutamine synthetase: Gs2 (138936373).
* Hydroxypyruvate <=> 2-Hydroxy-3-oxopropanoate (R01394, EC 5.3.1.22). Catalysed by hydroxypyruvate isomerase: Gip (138933740).
* D-Glycerate => 2-Phospho-D-glycerate. D-Glycerate + ATP <=> 2-Phospho-D-glycerate + ADP (R08572, EC 2.7.1.165). Catalysed by glycerate 2-kinase: 138935777, 138944773.
* Acetate => Acetyl-CoA. ATP + Acetate + CoA <=> AMP + Diphosphate + Acetyl-CoA (R00235, EC 6.2.1.1). Catalysed by acetyl-CoA synthetase: Accoas (138938617).
* N-Formylderivatives => Formate. L-Formylkynurenine + H2O <=> Formate + L-Kynurenine (R01959, EC 3.5.1.9). Catalysed by arylformamidase: Kfase (138935353).

## Modules complete in this genome
* Glycine cleavage system (M00621)
